Cyanoamino acid metabolism - Nitrospira moscoviensis
KEGG pathway nmv00460
Organism: Nitrospira moscoviensis (Prokaryotes > Bacteria > Nitrospirota > Nitrospira)
Projected from a reference pathway through KEGG orthologs, so not all of it need apply to this organism.
Class: Metabolism > Metabolism of other amino acids

## Reactions
* L-Asparagine => L-Aspartate. L-Asparagine + H2O <=> L-Aspartate + Ammonia (R00485, EC 3.5.1.1). Catalysed by L-asparaginase / beta-aspartyl-peptidase: iaaA (NITMOv2_4633).
* Glycine <=> L-Serine. 5,10-Methylenetetrahydrofolate + Glycine + H2O <=> Tetrahydrofolate + L-Serine (R00945, EC 2.1.2.1). Catalysed by glycine hydroxymethyltransferase: glyA (NITMOv2_0125).
